MapMan bin: Protein biosynthesis > ribosome biogenesis > rRNA biosynthesis > post-transcriptional rRNA modification > methylation > C/D small nucleolar ribonucleoprotein (snoRNP) rRNA methylation complex
Species: Saccharum spontaneum
Database: MapMan bin assignment (PLAZA 5.0)
Identifier: 17.1.1.2.1.5
Parent bin: Protein biosynthesis > ribosome biogenesis > rRNA biosynthesis > post-transcriptional rRNA modification > methylation
Child terms with annotated genes: Protein biosynthesis > ribosome biogenesis > rRNA biosynthesis > post-transcriptional rRNA modification > methylation > C/D small nucleolar ribonucleoprotein (snoRNP) rRNA methylation complex > snoRNP scaffold component Nop56 (3); Protein biosynthesis > ribosome biogenesis > rRNA biosynthesis > post-transcriptional rRNA modification > methylation > C/D small nucleolar ribonucleoprotein (snoRNP) rRNA methylation complex > snoRNP scaffold component Nop58 (9); Protein biosynthesis > ribosome biogenesis > rRNA biosynthesis > post-transcriptional rRNA modification > methylation > C/D small nucleolar ribonucleoprotein (snoRNP) rRNA methylation complex > component Snu13 (8); Protein biosynthesis > ribosome biogenesis > rRNA biosynthesis > post-transcriptional rRNA modification > methylation > C/D small nucleolar ribonucleoprotein (snoRNP) rRNA methylation complex > auxiliary assembly component NUFIP (3)

Protein biosynthesis > ribosome biogenesis > rRNA biosynthesis > post-transcriptional rRNA modification > methylation > C/D small nucleolar ribonucleoprotein (snoRNP) rRNA methylation complex > snoRNP scaffold component Nop56 (3):
Sspon.01G0009840-1A, Sspon.01G0009840-2C, Sspon.01G0009840-3D

Protein biosynthesis > ribosome biogenesis > rRNA biosynthesis > post-transcriptional rRNA modification > methylation > C/D small nucleolar ribonucleoprotein (snoRNP) rRNA methylation complex > snoRNP scaffold component Nop58 (9):
- Sspon.01G0009770-1A
- Sspon.01G0009770-2B
- Sspon.01G0009770-3D
- Sspon.03G0000280-1A
- Sspon.03G0000280-1P
- Sspon.03G0000280-2B
- Sspon.03G0000280-2P
- Sspon.03G0000280-3C
- Sspon.03G0000280-4D

Protein biosynthesis > ribosome biogenesis > rRNA biosynthesis > post-transcriptional rRNA modification > methylation > C/D small nucleolar ribonucleoprotein (snoRNP) rRNA methylation complex > component Snu13 (8):
Sspon.01G0002060-1A, Sspon.01G0002060-2B, Sspon.01G0002060-3C, Sspon.01G0002060-4D, Sspon.01G0006430-1A, Sspon.01G0006430-2B, Sspon.01G0006430-3C, Sspon.01G0006430-4D

Protein biosynthesis > ribosome biogenesis > rRNA biosynthesis > post-transcriptional rRNA modification > methylation > C/D small nucleolar ribonucleoprotein (snoRNP) rRNA methylation complex > auxiliary assembly component NUFIP (3):
Sspon.03G0030080-1P, Sspon.03G0030080-1B, Sspon.03G0030080-2C
